# Cellular respiration > oxidative phosphorylation

Organism: Chondrus crispus
Source: MapMan bin assignment (Mercator4 X4, Ensembl Plants 39)

Cellular respiration > oxidative phosphorylation > NADH dehydrogenase complex (23):
CHC_T00000309001, CHC_T00001543001, CHC_T00001898001, CHC_T00003268001, CHC_T00003765001, CHC_T00003883001, CHC_T00004832001, CHC_T00006423001, CHC_T00007090001, CHC_T00007379001, CHC_T00008467001, CHC_T00008582001, CHC_T00008785001, CHC_T00008807001, CHC_T00009333001, CHC_T00009457001, CHC_T00009463001, CHC_T00009546001, CHC_T00010062001, CHC_T00010087001, CHC_T00010112001, CHC_T00010220001, CHC_T00010290001

Cellular respiration > oxidative phosphorylation > alternative NAD(P)H dehydrogenase activities (2):
CHC_T00000162001, CHC_T00004265001

Cellular respiration > oxidative phosphorylation > cytochrome c reductase complex (4):
CHC_T00008759001, CHC_T00007973001, CHC_T00009218001, CHC_T00009305001

Cellular respiration > oxidative phosphorylation > cytochrome c (2):
- CHC_T00002615001 (hypothetical protein)
- CHC_T00009007001 (similar to cytochrome c)

Cellular respiration > oxidative phosphorylation > cytochrome c oxidase complex (7):
- CHC_T00004179001 (hypothetical protein)
- CHC_T00001318001 (hypothetical protein)
- CHC_T00004335001 (hypothetical protein)
- CHC_T00002813001 (hypothetical protein)
- CHC_T00002524001 (hypothetical protein)
- CHC_T00009022001 (Cytochrome c oxidase subunit 6b-1)
- CHC_T00001990001 (hypothetical protein)

Cellular respiration > oxidative phosphorylation > ATP synthase complex (8):
- CHC_T00009194001 (ATP synthase subunit alpha, mitochondrial)
- CHC_T00006891001 (hypothetical protein)
- CHC_T00009073001 (mitochondrial F-type ATPase F1 subunit beta, precursor)
- CHC_T00008404001 (mitochondrial F-type ATPase F1 subunit gamma, precursor)
- CHC_T00004910001 (hypothetical protein)
- CHC_T00006782001 (hypothetical protein)
- CHC_T00001105001 (hypothetical protein)
- CHC_T00007556001 (hypothetical protein)

Identifier: 2.4
Parent bin: Cellular respiration
Child terms with annotated genes: Cellular respiration > oxidative phosphorylation > NADH dehydrogenase complex (23); Cellular respiration > oxidative phosphorylation > alternative NAD(P)H dehydrogenase activities (2); Cellular respiration > oxidative phosphorylation > cytochrome c reductase complex (4); Cellular respiration > oxidative phosphorylation > cytochrome c (2); Cellular respiration > oxidative phosphorylation > cytochrome c oxidase complex (7); Cellular respiration > oxidative phosphorylation > ATP synthase complex (8)
